Clusters of the STRING functional association network
Organism: Enterobacter ludwigii

Mixed, incl. Condensation domain, and Putative esterase: GCA_900068845_02731, GCA_900068845_02732, GCA_900068845_02733, GCA_900068845_02734, GCA_900068845_02735
Mixed, incl. Protein of unknown function (DUF1176), and Siderophore-dependent iron import into cell: GCA_900068845_00205, GCA_900068845_00216, GCA_900068845_00290, GCA_900068845_00457, GCA_900068845_02373, GCA_900068845_02823
Mixed, incl. Periplasmic binding protein, and FecCD transport family: GCA_900068845_00041, GCA_900068845_00045, GCA_900068845_00046, fhuC, GCA_900068845_00048, GCA_900068845_00293, GCA_900068845_00294, GCA_900068845_00295, GCA_900068845_01303, GCA_900068845_01304, GCA_900068845_01305, GCA_900068845_01306, GCA_900068845_01307, GCA_900068845_02093, GCA_900068845_02094, GCA_900068845_02736, GCA_900068845_02851, GCA_900068845_02852, GCA_900068845_03107, GCA_900068845_03108, GCA_900068845_03109, GCA_900068845_04104, GCA_900068845_04106, GCA_900068845_04254, GCA_900068845_04267, GCA_900068845_04491
Mixed, incl. Periplasmic binding protein, and FecCD transport family: GCA_900068845_00041, GCA_900068845_00045, GCA_900068845_00046, fhuC, GCA_900068845_00048, GCA_900068845_00293, GCA_900068845_00294, GCA_900068845_00295, GCA_900068845_01303, GCA_900068845_01304, GCA_900068845_01305, GCA_900068845_01306, GCA_900068845_01307, GCA_900068845_02093, GCA_900068845_02094, GCA_900068845_03108, GCA_900068845_04104, GCA_900068845_04106, GCA_900068845_04254, GCA_900068845_04491
Periplasmic binding protein, and FecCD transport family: GCA_900068845_00041, GCA_900068845_00045, GCA_900068845_00046, fhuC, GCA_900068845_00048, GCA_900068845_00293, GCA_900068845_00294, GCA_900068845_00295, GCA_900068845_02093, GCA_900068845_02094, GCA_900068845_03108, GCA_900068845_04104, GCA_900068845_04106, GCA_900068845_04254, GCA_900068845_04491
Ferric-enterobactin import into cell, and Periplasmic binding protein: GCA_900068845_00293, GCA_900068845_00294, GCA_900068845_00295, GCA_900068845_02093, GCA_900068845_02094, GCA_900068845_03108, GCA_900068845_04254, GCA_900068845_04491
Mixed, incl. Iron ion import across plasma membrane, and FecCD transport family: GCA_900068845_01303, GCA_900068845_01304, GCA_900068845_01305, GCA_900068845_01306, GCA_900068845_01307
Mixed, incl. Phosphatidyltransferase activity, and Extracellular polysaccharide metabolic process: psiE, GCA_900068845_00565, GCA_900068845_00566, GCA_900068845_00567, GCA_900068845_00568, GCA_900068845_00814, GCA_900068845_01649, GCA_900068845_01650, GCA_900068845_03615, GCA_900068845_03616, GCA_900068845_03617, GCA_900068845_03618, GCA_900068845_03702, GCA_900068845_03703, GCA_900068845_03867, GCA_900068845_04313, bfr, GCA_900068845_04713
Mixed, incl. Phosphatidyltransferase activity, and AsmA-like C-terminal region: GCA_900068845_00814, GCA_900068845_01649, GCA_900068845_01650, GCA_900068845_03615, GCA_900068845_03616, GCA_900068845_03617, GCA_900068845_03618, GCA_900068845_03702, GCA_900068845_03703, GCA_900068845_03867, GCA_900068845_04313
Mixed, incl. AsmA-like C-terminal region, and Cardiolipin synthase activity: GCA_900068845_00814, GCA_900068845_03615, GCA_900068845_03616, GCA_900068845_03617, GCA_900068845_03618, GCA_900068845_04313
Mixed, incl. Glucose / Sorbosone dehydrogenase, and Phosphatidyltransferase activity: GCA_900068845_01649, GCA_900068845_01650, GCA_900068845_03702, GCA_900068845_03703, GCA_900068845_03867
Extracellular polysaccharide metabolic process, and Exopolysaccharide production protein YjbE: psiE, GCA_900068845_00565, GCA_900068845_00566, GCA_900068845_00567, GCA_900068845_00568
Amino acid transport, and Peroxiredoxin activity: GCA_900068845_00412, GCA_900068845_00413, GCA_900068845_00414, GCA_900068845_00415, GCA_900068845_00702, yhdZ, yhdY, yhdX, yhdW, GCA_900068845_01276, GCA_900068845_01277, GCA_900068845_01278, GCA_900068845_01279, GCA_900068845_01280, GCA_900068845_01281, GCA_900068845_01282, GCA_900068845_01451, yecC, yecS, fliY, hisP, hisM, hisQ, GCA_900068845_02184, GCA_900068845_02764, GCA_900068845_03003, GCA_900068845_03004, GCA_900068845_03005, GCA_900068845_03100, GCA_900068845_03101, GCA_900068845_03102, GCA_900068845_03490, GCA_900068845_03491, GCA_900068845_03492, GCA_900068845_03493, GCA_900068845_03494, GCA_900068845_03495, gltL, gltK, gltJ, gltI, GCA_900068845_03669, GCA_900068845_03670, GCA_900068845_03671, GCA_900068845_03672, GCA_900068845_03673, glnQ-2, glnP, glnH, GCA_900068845_03720, artM, artQ, artI, artP, GCA_900068845_04428, GCA_900068845_04429, GCA_900068845_04430, GCA_900068845_04431, GCA_900068845_04432
Amino acid transport, and Peroxiredoxin activity: GCA_900068845_00412, GCA_900068845_00413, GCA_900068845_00414, GCA_900068845_00415, GCA_900068845_00702, yhdZ, yhdY, yhdX, yhdW, GCA_900068845_01276, GCA_900068845_01277, GCA_900068845_01278, GCA_900068845_01279, GCA_900068845_01280, GCA_900068845_01281, GCA_900068845_01282, GCA_900068845_01451, yecC, yecS, fliY, hisP, hisM, hisQ, GCA_900068845_02184, GCA_900068845_02764, GCA_900068845_03003, GCA_900068845_03004, GCA_900068845_03005, GCA_900068845_03100, GCA_900068845_03101, GCA_900068845_03102, gltL, gltK, gltJ, gltI, GCA_900068845_03669, GCA_900068845_03670, GCA_900068845_03671, GCA_900068845_03672, GCA_900068845_03673, glnQ-2, glnP, glnH, GCA_900068845_03720, artM, artQ, artI, artP, GCA_900068845_04428, GCA_900068845_04429, GCA_900068845_04430, GCA_900068845_04431, GCA_900068845_04432
Amino acid transport: GCA_900068845_00412, GCA_900068845_00413, GCA_900068845_00414, GCA_900068845_00415, GCA_900068845_00702, GCA_900068845_01451, yecC, yecS, fliY, hisP, hisM, hisQ, GCA_900068845_02184, GCA_900068845_02764, GCA_900068845_03003, GCA_900068845_03004, GCA_900068845_03005, GCA_900068845_03100, GCA_900068845_03101, GCA_900068845_03102, gltL, gltK, gltJ, gltI, GCA_900068845_03669, GCA_900068845_03670, GCA_900068845_03671, GCA_900068845_03672, GCA_900068845_03673, glnQ-2, glnP, glnH, GCA_900068845_03720, artM, artQ, artI, artP, GCA_900068845_04428, GCA_900068845_04429, GCA_900068845_04430, GCA_900068845_04431, GCA_900068845_04432
Mixed, incl. NAD synthase, and Peptide chain release factor: kdsA, GCA_900068845_01713, GCA_900068845_01714, GCA_900068845_01715, prfA, nadE, rnt
Amino acid transport: GCA_900068845_00702, GCA_900068845_01451, yecC, yecS, fliY, hisP, hisM, hisQ, GCA_900068845_02184, GCA_900068845_02764, GCA_900068845_03003, GCA_900068845_03004, GCA_900068845_03005, GCA_900068845_03100, GCA_900068845_03101, GCA_900068845_03102, gltL, gltK, gltJ, gltI, glnQ-2, glnP, glnH, GCA_900068845_03720, artM, artQ, artI, artP, GCA_900068845_04428, GCA_900068845_04429, GCA_900068845_04430, GCA_900068845_04431, GCA_900068845_04432
Bacterial periplasmic substrate-binding proteins, and Amino acid ABC transporter, permease protein, 3-TM domain: GCA_900068845_00702, GCA_900068845_01451, yecC, yecS, fliY, hisP, hisM, hisQ, GCA_900068845_02184, GCA_900068845_02764, GCA_900068845_03003, GCA_900068845_03004, GCA_900068845_03005, GCA_900068845_03100, GCA_900068845_03101, GCA_900068845_03102, glnQ-2, glnP, glnH, GCA_900068845_03720, artM, artQ, artI, artP
Mixed, incl. Amino acid ABC transporter, permease protein, 3-TM domain, and Ionotropic glutamate receptor, C-terminal: GCA_900068845_00702, GCA_900068845_01451, yecC, yecS, fliY, hisP, hisM, hisQ, GCA_900068845_02184, glnQ-2, glnP, glnH, GCA_900068845_03720, artM, artQ, artI, artP
Ionotropic glutamate receptor, C-terminal, and Amino acid ABC transporter, permease protein, 3-TM domain: GCA_900068845_03720, artM, artQ, artI, artP
Ionotropic glutamate receptor, C-terminal, and ABC-type amino acid transport system, ATPase component, HisP-type: yecC, yecS, fliY, glnQ-2, glnP, glnH
Mixed, incl. Peptidase dimerisation domain, and Ligand-gated channel activity: GCA_900068845_04428, GCA_900068845_04429, GCA_900068845_04430, GCA_900068845_04431, GCA_900068845_04432
Mixed, incl. Aromatic amino acid lyase, and Ligand-gated channel activity: GCA_900068845_03669, GCA_900068845_03670, GCA_900068845_03671, GCA_900068845_03672, GCA_900068845_03673
Mixed, incl. NADPH binding, and Peroxiredoxin activity: GCA_900068845_01276, GCA_900068845_01277, GCA_900068845_01278, GCA_900068845_01279, GCA_900068845_01280, GCA_900068845_01281, GCA_900068845_01282
Mixed, incl. Carbon-nitrogen hydrolase, and NMT1/THI5 like: GCA_900068845_03491, GCA_900068845_03492, GCA_900068845_03493, GCA_900068845_03494, GCA_900068845_03495
Mixed, incl. Polysaccharide deacetylase, and MmgE/PrpD N-terminal domain: GCA_900068845_03649, GCA_900068845_03650, GCA_900068845_03651, GCA_900068845_03652, GCA_900068845_03653, GCA_900068845_03654, GCA_900068845_03655
Domain of unknown function (DUF1989), and Ligand-gated channel activity: GCA_900068845_00700, GCA_900068845_00701, GCA_900068845_00703, GCA_900068845_00704, GCA_900068845_00705
Mixed, incl. Luciferase-like monooxygenase, and Peptidase dimerisation domain: GCA_900068845_03041, gluA, yecS-2, GCA_900068845_03044, fliY-2, moxC, GCA_900068845_03047, GCA_900068845_03048, GCA_900068845_03049, GCA_900068845_03050, ygiK, GCA_900068845_03052, GCA_900068845_03053, GCA_900068845_03054, GCA_900068845_03055, GCA_900068845_03056, GCA_900068845_03057, GCA_900068845_03058, GCA_900068845_03059
Mostly uncharacterized, incl. C4-dicarboxylate transport, and Carboxymuconolactone decarboxylase family: GCA_900068845_03049, GCA_900068845_03050, ygiK, GCA_900068845_03052, GCA_900068845_03053, GCA_900068845_03054, GCA_900068845_03055, GCA_900068845_03056, GCA_900068845_03057, GCA_900068845_03058, GCA_900068845_03059
Translocation, and Queuosine biosynthesis: secG, uppP, GCA_900068845_03347, GCA_900068845_03348, queA, tgt, yajC, secD, secF, GCA_900068845_04115, secE
Mixed, incl. Oxidoreductase activity, acting on paired donors, with incorporation or reduction of molecular oxygen, reduced flavin or flavoprotein as one donor, and incorporation of one atom of oxygen, and Oligopeptide/dipeptide transporter, C-terminal region: GCA_900068845_03052, GCA_900068845_03053, GCA_900068845_03054, GCA_900068845_03055, GCA_900068845_03056
Mixed, incl. Queuosine biosynthesis, and Undecaprenyl-diphosphatase activity: uppP, GCA_900068845_03347, GCA_900068845_03348, queA, tgt, yajC
Ligand-gated channel activity, and ABC-type amino acid transport system, ATPase component, HisP-type: GCA_900068845_03041, gluA, yecS-2, GCA_900068845_03044, fliY-2
Mixed, incl. glycyl-tRNA aminoacylation, and FMN-dependent dehydrogenase: glyS, glyQ, GCA_900068845_00877, GCA_900068845_00878, GCA_900068845_00879, GCA_900068845_00880, GCA_900068845_00881, GCA_900068845_00882, GCA_900068845_00884, GCA_900068845_00885
Mixed, incl. FMN-dependent dehydrogenase, and NMT1/THI5 like: GCA_900068845_00879, GCA_900068845_00880, GCA_900068845_00881, GCA_900068845_00882, GCA_900068845_00884
Mixed, incl. Nucleobase catabolic process, and Creatinine amidohydrolase: GCA_900068845_02771, GCA_900068845_02772, GCA_900068845_02773, GCA_900068845_02818, GCA_900068845_02819, GCA_900068845_02842, GCA_900068845_02855, GCA_900068845_02856, GCA_900068845_02857, GCA_900068845_02929, GCA_900068845_02930, GCA_900068845_02931, GCA_900068845_02932, GCA_900068845_02933, GCA_900068845_02939, GCA_900068845_02940, GCA_900068845_02942, GCA_900068845_02944, GCA_900068845_02945, GCA_900068845_02946, GCA_900068845_02947, GCA_900068845_02948, GCA_900068845_02949, GCA_900068845_02950, GCA_900068845_02951, GCA_900068845_02989, GCA_900068845_02990, GCA_900068845_02991, GCA_900068845_02992, GCA_900068845_02993, GCA_900068845_02994, GCA_900068845_02995, GCA_900068845_02996, GCA_900068845_02997
Mixed, incl. Amidohydrolase family, and Creatinine amidohydrolase: GCA_900068845_02771, GCA_900068845_02772, GCA_900068845_02773, GCA_900068845_02818, GCA_900068845_02819, GCA_900068845_02842, GCA_900068845_02855, GCA_900068845_02856, GCA_900068845_02857, GCA_900068845_02929, GCA_900068845_02930, GCA_900068845_02931, GCA_900068845_02932, GCA_900068845_02933, GCA_900068845_02939, GCA_900068845_02940, GCA_900068845_02942, GCA_900068845_02989, GCA_900068845_02990, GCA_900068845_02991, GCA_900068845_02992, GCA_900068845_02993, GCA_900068845_02994, GCA_900068845_02995, GCA_900068845_02996, GCA_900068845_02997
Mixed, incl. Amidohydrolase family, and Creatinine amidohydrolase: GCA_900068845_02818, GCA_900068845_02819, GCA_900068845_02929, GCA_900068845_02930, GCA_900068845_02931, GCA_900068845_02932, GCA_900068845_02933, GCA_900068845_02939, GCA_900068845_02940, GCA_900068845_02942, GCA_900068845_02989, GCA_900068845_02990, GCA_900068845_02991, GCA_900068845_02992, GCA_900068845_02993, GCA_900068845_02994, GCA_900068845_02995, GCA_900068845_02996, GCA_900068845_02997
Mixed, incl. Creatinine amidohydrolase, and NMT1/THI5 like: GCA_900068845_02818, GCA_900068845_02819, GCA_900068845_02942, GCA_900068845_02989, GCA_900068845_02990, GCA_900068845_02991, GCA_900068845_02992, GCA_900068845_02993, GCA_900068845_02994, GCA_900068845_02995, GCA_900068845_02996, GCA_900068845_02997
Mixed, incl. Creatinine amidohydrolase, and Cytosine metabolic process: GCA_900068845_02990, GCA_900068845_02992, GCA_900068845_02993, GCA_900068845_02994, GCA_900068845_02995, GCA_900068845_02996
